Carbohydrate-active enzymes of one genome, by CAZy family (locus or protein name [GenBank protein]).
Glycoside Hydrolases (GH) in 47 proteins; GlycosylTransferases (GT) in 48 proteins; Polysaccharide Lyases (PL) in 6 proteins; Carbohydrate Esterases (CE) in 10 proteins; Carbohydrate-Binding Modules (CBM) in 22 proteins

GH1
  BGM20_16770 [AOL32144.1]
  BGM20_13900 [AOL33045.1]
  BGM20_18010 [AOL32371.1]
  BGM20_14300 [AOL31732.1]
GH3
  BGM20_15865 [AOL31985.1]
GH4
  BGM20_13560 [AOL31596.1]
  BGM20_09100 [AOL30782.1]
  BGM20_18730 [AOL32499.1]
  BGM20_19270 [AOL32604.1]
GH5+CBM3
  BGM20_03610 [AOL29768.1]
GH11
  BGM20_04005 [AOL29838.1]
GH13
  BGM20_16470 [AOL32089.1]
  BGM20_09735 [AOL30879.1]
  BGM20_11405 [AOL31192.1]
  BGM20_19080 [AOL32566.1]
GH13+CBM26
  BGM20_16575 [AOL32109.1]
GH16
  BGM20_13810 [AOL31643.1]
GH18
  BGM20_01240 [AOL29324.1]
  BGM20_11135 [AOL31142.1]
GH23
  BGM20_04130 [AOL29858.1]
  BGM20_21090 [AOL32927.1]
GH26
  BGM20_18030 [AOL32375.1]
GH30
  BGM20_03620 [AOL29770.1]
GH32
  BGM20_11350 [AOL31182.1]
  BGM20_13270 [AOL31539.1]
GH32+CBM66
  BGM20_07405 [AOL30465.1]
GH42
  BGM20_18705 [AOL32494.1]
  BGM20_11190 [AOL31153.1]
GH43
  BGM20_08350 [AOL30643.1]
  BGM20_13935 [AOL31664.1]
GH43+CBM6
  BGM20_03625 [AOL29771.1]
GH43+CBM91
  BGM20_03305 [AOL29713.1]
GH46
  BGM20_07335 [AOL30451.1]
GH51
  BGM20_08195 [AOL32996.1]
  BGM20_08305 [AOL30635.1]
GH53
  BGM20_11185 [AOL31152.1]
GH65
  BGM20_11410 [AOL31193.1]
GH68
  BGM20_11345 [AOL31181.1]
GH73
  BGM20_12065 [AOL31314.1]
  BGM20_09640 [AOL30862.1]
GH105
  BGM20_09015 [AOL30766.1]
  BGM20_18665 [AOL32487.1]
GH126
  BGM20_17225 [AOL32234.1]
GH171
  BGM20_15860 [AOL31984.1]
GT1
  BGM20_00385 [AOL29161.1]
  BGM20_17950 [AOL32360.1]
  BGM20_04295 [AOL29889.1]
GT2
  BGM20_00760 [AOL29234.1]
  BGM20_13215 [AOL31529.1]
  BGM20_11945 [AOL31294.1]
  BGM20_12015 [AOL33029.1]
  BGM20_11285 [AOL31170.1]
  BGM20_13255 [AOL31536.1]
  BGM20_01025 [AOL29284.1]
  BGM20_11260 [AOL31165.1]
  BGM20_11910 [AOL31288.1]
  BGM20_11975 [AOL31299.1]
  BGM20_17240 [AOL32237.1]
  BGM20_03255 [AOL32961.1]
  BGM20_03250 [AOL29704.1]
  BGM20_19470 [AOL32641.1]
  BGM20_11270 [AOL31167.1]
  BGM20_12020 [AOL31306.1]
  BGM20_18820 [AOL32516.1]
  BGM20_04500 [AOL29929.1]
GT4
  BGM20_11290 [AOL31171.1]
  BGM20_11905 [AOL31287.1]
  BGM20_04945 [AOL30010.1]
  BGM20_11930 [AOL31292.1]
  BGM20_11980 [AOL31300.1]
  BGM20_09410 [AOL30843.1]
  BGM20_11280 [AOL31169.1]
  BGM20_09395 [AOL30840.1]
  BGM20_06230 [AOL30246.1]
GT5
  BGM20_09430 [AOL30847.1]
GT8
  BGM20_13470 [AOL31578.1]
GT26
  BGM20_12035 [AOL31309.1]
GT28
  BGM20_01005 [AOL29281.1]
  BGM20_02000 [AOL29468.1]
  BGM20_04660 [AOL29960.1]
GT35
  BGM20_09425 [AOL30846.1]
GT51
  BGM20_13010 [AOL31489.1]
  BGM20_09850 [AOL33005.1]
  BGM20_20330 [AOL32783.1]
  BGM20_04875 [AOL29996.1]
GT119
  BGM20_13310 [AOL31547.1]
  BGM20_01995 [AOL29467.1]
  BGM20_01795 [AOL29430.1]
GT122
  BGM20_11275 [AOL31168.1]
GTnc
  BGM20_13185 [AOL31523.1]
  BGM20_18825 [AOL32517.1]
  BGM20_18815 [AOL32515.1]
PL1
  BGM20_18960 [AOL32543.1]
  BGM20_03895 [AOL29820.1]
PL3
  BGM20_11605 [AOL31229.1]
PL9
  BGM20_12425 [AOL31381.1]
PL11
  BGM20_18695 [AOL32492.1]
PL26
  BGM20_18710 [AOL32495.1]
CE4
  BGM20_15740 [AOL31976.1]
  BGM20_02745 [AOL29611.1]
  BGM20_20105 [AOL32739.1]
  BGM20_00320 [AOL29150.1]
  BGM20_19170 [AOL32584.1]
CE7
  BGM20_16645 [AOL32121.1]
CE9
  BGM20_11635 [AOL31235.1]
CE12
  BGM20_18675 [AOL32489.1]
  BGM20_18700 [AOL32493.1]
CE14
  BGM20_04950 [AOL30011.1]
CBM34+GH13
  BGM20_11435 [AOL31197.1]
CBM50
  BGM20_06835 [AOL30360.1]
  BGM20_00510 [AOL29185.1]
  BGM20_00655 [AOL29214.1]
  BGM20_07985 [AOL30576.1]
  BGM20_05230 [AOL30061.1]
  BGM20_00720 [AOL29226.1]
  BGM20_01235 [AOL29323.1]
  BGM20_01390 [AOL29353.1]
  BGM20_07840 [AOL30547.1]
CBM50+CBM50
  BGM20_04175 [AOL29867.1]
CBM50+CBM50+CBM50
  BGM20_19990 [AOL32718.1]
CBM50+CBM50+CBM50+CBM50
  BGM20_04290 [AOL29888.1]
CBM50+CBM50+GH18
  BGM20_14900 [AOL31836.1]
CBM63
  BGM20_03885 [AOL29818.1]
CBM68+CBM48+GH13
  BGM20_08925 [AOL30749.1]

This is Alkalicoccobacillus gibsonii FJAT-10019.